ecModel (Yeast-Species-GEMs, ec_Kluyveromyces_lactis_GEM): Carbon metabolism
Organism: Kluyveromyces lactis
154 reactions and 85 genes.

1. acetyl-CoA synthetase nuclear (r_0114), EC 6.2.1.1
   acetate + ATP + coenzyme A -> acetyl-CoA + AMP + diphosphate  (nucleus)
   Genes: ACS2

2. dihydroxyacetone kinase (r_0354), EC 2.7.1.28, 2.7.1.29
   ATP + glycerone -> ADP + dihydroxyacetone phosphate + H+  (cytoplasm)
   Genes: DAK2 or DAK1

3. triose-phosphate isomerase (No1) (r_1054No1)
   dihydroxyacetone phosphate + 5.5556e-07 prot_Q6CJG5 -> glyceraldehyde 3-phosphate  (cytoplasm)
   Genes: TPI1

4. glyceraldehyde-3-phosphate dehydrogenase (No1) (r_0486No1)
   glyceraldehyde 3-phosphate + NAD + phosphate + 9.5785e-06 prot_Q6CX23 -> 1,3-bisphospho-D-glycerate + H+ + NADH  (cytoplasm)

5. diphosphoglyceromutase (No1) (r_0356No1)
   1,3-bisphospho-D-glycerate + 5.2411e-07 prot_Q6CNK3 -> 2,3-bisphospho-D-glyceric acid + H+  (cytoplasm)
   Genes: GPM1

6. diphosphoglyceromutase (reversible) (No1) (r_0356_REVNo1)
   2,3-bisphospho-D-glyceric acid + H+ + 5.2411e-07 prot_Q6CNK3 -> 1,3-bisphospho-D-glycerate  (cytoplasm)
   Genes: GPM1

7. phosphoglycerate kinase (No1) (r_0892No1)
   1,3-bisphospho-D-glycerate + ADP + 2.8842e-07 prot_P14828 -> 3-phosphonato-D-glycerate(3-) + ATP  (cytoplasm)
   Genes: PGK1

8. phosphoglycerate dehydrogenase (No1) (r_0891No1)
   3-phosphonato-D-glycerate(3-) + NAD + 8.9318e-07 prot_Q6CTX5 -> 3-phospho-hydroxypyruvate + H+ + NADH  (cytoplasm)
   Genes: KLLA0_C09306g

9. phosphoserine transaminase (r_0918), EC 2.6.1.52
   3-phospho-hydroxypyruvate + L-glutamate -> 2-oxoglutarate + 3-phospho-serine  (cytoplasm)
   Genes: SER1

10. L-erythro-4-hydroxyglutamate:2-oxoglutarate aminotransferase (r_0681), EC 2.6.1.1
   2-oxoglutarate + erythro-4-hydroxy-L-glutamic acid -> 4-hydroxy-2-oxoglutarate + L-glutamate  (cytoplasm)
   Genes: AAT2

11. aspartate transaminase (reversible) (arm) (arm_r_0216_REV)
   L-glutamate + oxaloacetate -> pmet_r_0216_REV  (cytoplasm)
   Genes: AAT2 or AAT1

12. aspartate transaminase (reversible) (No1) (r_0216_REVNo1)
   4.8393e-07 prot_Q6CJL3 + pmet_r_0216_REV -> 2-oxoglutarate + L-aspartate  (cytoplasm)
   Genes: AAT2

13. isocitrate dehydrogenase (NADP) (reversible) (r_0659_REV), EC 1.1.1.42
   2-oxoglutarate + carbon dioxide + NADPH -> isocitrate + NADP(+)  (cytoplasm)
   Genes: IDP2

14. isocitrate dehydrogenase (NADP) (r_0659), EC 1.1.1.42
   isocitrate + NADP(+) -> 2-oxoglutarate + carbon dioxide + NADPH  (cytoplasm)
   Genes: IDP2

15. aspartate transaminase (arm) (arm_r_0216)
   2-oxoglutarate + L-aspartate -> pmet_r_0216  (cytoplasm)
   Genes: AAT2 or AAT1

16. aspartate transaminase (No1) (r_0216No1)
   pmet_r_0216 + 8.6266e-07 prot_Q6CJL3 -> L-glutamate + oxaloacetate  (cytoplasm)
   Genes: AAT2

17. malate dehydrogenase, cytoplasmic (reversible) (r_0714_REV), EC 1.1.1.37
   H+ + NADH + oxaloacetate -> (S)-malate + NAD  (cytoplasm)
   Genes: MDH2

18. malate dehydrogenase, cytoplasmic (r_0714), EC 1.1.1.37
   (S)-malate + NAD -> H+ + NADH + oxaloacetate  (cytoplasm)
   Genes: MDH2

19. phosphoenolpyruvate carboxykinase (No1) (r_0884No1)
   ATP + oxaloacetate + 7.3099e-06 prot_O43112 -> ADP + carbon dioxide + phosphoenolpyruvate  (cytoplasm)
   Genes: PCK1

20. pyruvate kinase (No1) (r_0962No1)
   ADP + H+ + phosphoenolpyruvate + 1.1973e-06 prot_Q875M9 -> ATP + pyruvate  (cytoplasm)
   Genes: PYK2

21. pyruvate carboxylase (No1) (r_0958No1)
   ATP + bicarbonate + pyruvate + 4.6296e-06 prot_Q6CUD3 -> ADP + H+ + oxaloacetate + phosphate  (cytoplasm)
   Genes: KLLA0_C05764g

22. enolase (reversible) (No1) (r_0366_REVNo1)
   H2O + phosphoenolpyruvate + 8.1531e-06 prot_Q70CP7 -> 2-phospho-D-glyceric acid  (cytoplasm)
   Genes: ERR2

23. enolase (No1) (r_0366No1)
   2-phospho-D-glyceric acid + 1.2077e-06 prot_Q70CP7 -> H2O + phosphoenolpyruvate  (cytoplasm)
   Genes: ERR2

24. phosphoglycerate mutase (reversible) (arm) (arm_r_0893_REV)
   2-phospho-D-glyceric acid -> pmet_r_0893_REV  (cytoplasm)
   Genes: KLLA0_C06908g or GPM1

25. phosphoglycerate mutase (reversible) (No1) (r_0893_REVNo1)
   5.2411e-07 prot_Q6CU83 + pmet_r_0893_REV -> 3-phosphonato-D-glycerate(3-)  (cytoplasm)
   Genes: KLLA0_C06908g

26. phosphoglycerate mutase (arm) (arm_r_0893)
   3-phosphonato-D-glycerate(3-) -> pmet_r_0893  (cytoplasm)
   Genes: KLLA0_C06908g or GPM1

27. phosphoglycerate mutase (No1) (r_0893No1)
   pmet_r_0893 + 5.2411e-07 prot_Q6CU83 -> 2-phospho-D-glyceric acid  (cytoplasm)
   Genes: KLLA0_C06908g

28. phosphoglycerate mutase (No2) (r_0893No2)
   5.2411e-07 prot_Q6CNK3 + pmet_r_0893 -> 2-phospho-D-glyceric acid  (cytoplasm)
   Genes: GPM1

29. phosphoglycerate kinase (reversible) (No1) (r_0892_REVNo1)
   3-phosphonato-D-glycerate(3-) + ATP + 7.8468e-07 prot_P14828 -> 1,3-bisphospho-D-glycerate + ADP  (cytoplasm)
   Genes: PGK1

30. glyceraldehyde-3-phosphate dehydrogenase (reversible) (No1) (r_0486_REVNo1)
   1,3-bisphospho-D-glycerate + H+ + NADH + 3.7742e-06 prot_Q6CX23 -> glyceraldehyde 3-phosphate + NAD + phosphate  (cytoplasm)

31. transaldolase (No1) (r_1048No1)
   glyceraldehyde 3-phosphate + sedoheptulose 7-phosphate + 2.1368e-05 prot_P34214 -> D-erythrose 4-phosphate + D-fructose 6-phosphate  (cytoplasm)
   Genes: TAL1

32. transketolase 2 (No1) (r_1050No1)
   D-erythrose 4-phosphate + D-xylulose 5-phosphate + 2.851e-06 prot_Q12630 -> D-fructose 6-phosphate + glyceraldehyde 3-phosphate  (cytoplasm)
   Genes: TKL2

33. phosphofructokinase (No1) (r_0886No1)
   ATP + D-fructose 6-phosphate + 7.7809e-07 prot_Q03216 -> ADP + D-fructose 1,6-bisphosphate + H+  (cytoplasm)
   Genes: PFK1

34. fructose-bisphosphatase (No1) (r_0449No1)
   D-fructose 1,6-bisphosphate + H2O + 5.6689e-05 prot_Q05079 -> D-fructose 6-phosphate + phosphate  (cytoplasm)
   Genes: FBP1

35. glucose-6-phosphate isomerase (reversible) (No1) (r_0467_REVNo1)
   D-fructose 6-phosphate + 4.2735e-07 prot_P12341 -> D-glucose 6-phosphate  (cytoplasm)
   Genes: PGI1

36. glucose 6-phosphate dehydrogenase (No1) (r_0466No1)
   D-glucose 6-phosphate + NADP(+) + 3.3467e-06 prot_P48828 -> 6-O-phosphono-D-glucono-1,5-lactone + H+ + NADPH  (cytoplasm)
   Genes: ZWF1

37. 6-phosphogluconolactonase (r_0091), EC 3.1.1.31
   6-O-phosphono-D-glucono-1,5-lactone + H2O -> 6-phospho-D-gluconate + H+  (cytoplasm)
   Genes: KLLA0_A05390g or SOL3

38. phosphogluconate dehydrogenase (No1) (r_0889No1)
   6-phospho-D-gluconate + NADP(+) + 3.8052e-06 prot_F2Z6B1 -> carbon dioxide + D-ribulose 5-phosphate + NADPH  (cytoplasm)
   Genes: GND2

39. ribose-5-phosphate isomerase (No1) (r_0982No1)
   D-ribulose 5-phosphate + 0.00013889 prot_Q6CTD5 -> ribose-5-phosphate  (cytoplasm)
   Genes: RKI1

40. phosphoribosylpyrophosphate synthetase (r_0916), EC 2.7.6.1
   ATP + ribose-5-phosphate -> AMP + H+ + PRPP  (cytoplasm)
   Genes: (PRS1 and PRS2) or (PRS1 and PRS3) or (PRS1 and KLLA0_E20373g) or (PRS2 and PRS5) or (KLLA0_E20373g and PRS5)

41. transketolase 1 (No1) (r_1049No1)
   D-xylulose 5-phosphate + ribose-5-phosphate + 2.851e-06 prot_Q12630 -> glyceraldehyde 3-phosphate + sedoheptulose 7-phosphate  (cytoplasm)
   Genes: TKL2

42. fructose-bisphosphate aldolase (reversible) (No1) (r_0450_REVNo1)
   dihydroxyacetone phosphate + glyceraldehyde 3-phosphate + 0.13889 prot_Q9C2U0 -> D-fructose 1,6-bisphosphate  (cytoplasm)
   Genes: FBA1

43. fructose-bisphosphate aldolase (No1) (r_0450No1)
   D-fructose 1,6-bisphosphate + 6.0386e-06 prot_Q9C2U0 -> dihydroxyacetone phosphate + glyceraldehyde 3-phosphate  (cytoplasm)
   Genes: FBA1

44. D-fructose 1-phosphate D-glyceraldehyde-3-phosphate-lyase (reversible) (No1) (r_0322_REVNo1)
   D-glyceraldehyde + dihydroxyacetone phosphate + 0.13889 prot_Q9C2U0 -> D-fructose 1-phosphate  (cytoplasm)
   Genes: FBA1

45. D-fructose 1-phosphate D-glyceraldehyde-3-phosphate-lyase (No1) (r_0322No1)
   D-fructose 1-phosphate + 4.5687e-05 prot_Q9C2U0 -> D-glyceraldehyde + dihydroxyacetone phosphate  (cytoplasm)
   Genes: FBA1

46. sedoheptulose 1,7-bisphosphate D-glyceraldehyde-3-phosphate-lyase (reversible) (No1) (r_0990_REVNo1)
   D-erythrose 4-phosphate + dihydroxyacetone phosphate + 0.13889 prot_Q9C2U0 -> sedoheptulose 1,7-bisphosphate  (cytoplasm)
   Genes: FBA1

47. sedoheptulose bisphosphatase (r_2126), EC 3.1.3.37
   sedoheptulose 1,7-bisphosphate -> phosphate + sedoheptulose 7-phosphate  (cytoplasm)
   Genes: SHB17

48. phosphofructokinase (s7p) (No1) (r_0887No1)
   ATP + sedoheptulose 7-phosphate + 7.7809e-07 prot_Q03216 -> ADP + H+ + sedoheptulose 1,7-bisphosphate  (cytoplasm)
   Genes: PFK1

49. sedoheptulose 1,7-bisphosphate D-glyceraldehyde-3-phosphate-lyase (No1) (r_0990No1)
   sedoheptulose 1,7-bisphosphate + 0.092593 prot_Q9C2U0 -> D-erythrose 4-phosphate + dihydroxyacetone phosphate  (cytoplasm)
   Genes: FBA1

50. transaldolase (reversible) (No1) (r_1048_REVNo1)
   D-erythrose 4-phosphate + D-fructose 6-phosphate + 1.213e-05 prot_P34214 -> glyceraldehyde 3-phosphate + sedoheptulose 7-phosphate  (cytoplasm)
   Genes: TAL1

51. transketolase 1 (reversible) (No1) (r_1049_REVNo1)
   glyceraldehyde 3-phosphate + sedoheptulose 7-phosphate + 2.851e-06 prot_Q12630 -> D-xylulose 5-phosphate + ribose-5-phosphate  (cytoplasm)
   Genes: TKL2

52. ribulose 5-phosphate 3-epimerase (reversible) (No1) (r_0984_REVNo1)
   D-xylulose 5-phosphate + 2.1368e-07 prot_Q6CN60 -> D-ribulose 5-phosphate  (cytoplasm)
   Genes: RPE1

53. ribulose 5-phosphate 3-epimerase (No1) (r_0984No1)
   D-ribulose 5-phosphate + 2.1368e-07 prot_Q6CN60 -> D-xylulose 5-phosphate  (cytoplasm)
   Genes: RPE1

54. ribose-5-phosphate isomerase (reversible) (No1) (r_0982_REVNo1)
   ribose-5-phosphate + 8.0749e-08 prot_Q6CTD5 -> D-ribulose 5-phosphate  (cytoplasm)
   Genes: RKI1

55. transketolase 2 (reversible) (No1) (r_1050_REVNo1)
   D-fructose 6-phosphate + glyceraldehyde 3-phosphate + 2.851e-06 prot_Q12630 -> D-erythrose 4-phosphate + D-xylulose 5-phosphate  (cytoplasm)
   Genes: TKL2

56. triose-phosphate isomerase (reversible) (No1) (r_1054_REVNo1)
   glyceraldehyde 3-phosphate + 1.6633e-08 prot_Q6CJG5 -> dihydroxyacetone phosphate  (cytoplasm)
   Genes: TPI1

57. glucose-6-phosphate isomerase (No1) (r_0467No1)
   D-glucose 6-phosphate + 2.7778e-07 prot_P12341 -> D-fructose 6-phosphate  (cytoplasm)
   Genes: PGI1

58. phosphoglycerate mutase (reversible) (No2) (r_0893_REVNo2)
   5.2411e-07 prot_Q6CNK3 + pmet_r_0893_REV -> 3-phosphonato-D-glycerate(3-)  (cytoplasm)
   Genes: GPM1

59. fumarase, cytoplasmic (reversible) (r_0452_REV), EC 4.2.1.2
   (S)-malate -> fumarate + H2O  (cytoplasm)
   Genes: FUM1

60. fumarase, cytoplasmic (r_0452), EC 4.2.1.2
   fumarate + H2O -> (S)-malate  (cytoplasm)
   Genes: FUM1

61. aspartate transaminase (No2) (r_0216No2)
   pmet_r_0216 + 8.6266e-07 prot_Q6CK45 -> L-glutamate + oxaloacetate  (cytoplasm)
   Genes: AAT1

62. cis-aconitate(3-) to isocitrate (reversible) (r_2305_REV), EC 4.2.1.3
   isocitrate -> cis-aconitate + H2O  (cytoplasm)
   Genes: ACO1

63. cis-aconitate(3-) to isocitrate (r_2305), EC 4.2.1.3
   cis-aconitate + H2O -> isocitrate  (cytoplasm)
   Genes: ACO1

64. isocitrate lyase (No1) (r_0662No1)
   isocitrate + 3.2951e-05 prot_Q8NJ72 -> glyoxylate + succinate  (cytoplasm)
   Genes: ICL1

65. alanine glyoxylate aminotransferase (r_0156), EC 2.6.1.44
   glyoxylate + L-alanine -> L-glycine + pyruvate  (cytoplasm)
   Genes: AGX1

66. glycine hydroxymethyltransferase (reversible) (r_0502_REV), EC 2.1.2.1
   5,10-methylenetetrahydrofolate + H2O + L-glycine -> L-serine + THF  (cytoplasm)
   Genes: SHM2

67. glycine hydroxymethyltransferase (r_0502), EC 2.1.2.1
   L-serine + THF -> 5,10-methylenetetrahydrofolate + H2O + L-glycine  (cytoplasm)
   Genes: SHM2

68. 5,10-methylenetetrahydrofolate reductase (NADPH) (arm) (arm_r_0080)
   5,10-methylenetetrahydrofolate + 2 H+ + NADPH -> pmet_r_0080  (cytoplasm)
   Genes: MET13 or MET12

69. 5,10-methylenetetrahydrofolate reductase (NADPH) (No1) (r_0080No1)
   pmet_r_0080 + 1.7361e-06 prot_Q6CKM1 -> 5-methyltetrahydrofolate + NADP(+)  (cytoplasm)
   Genes: MET13

70. 5,10-methylenetetrahydrofolate reductase (NADPH) (No2) (r_0080No2)
   pmet_r_0080 + 1.7361e-06 prot_Q6CR34 -> 5-methyltetrahydrofolate + NADP(+)  (cytoplasm)
   Genes: MET12

71. L-serine deaminase (r_0689), EC 4.3.1.17, 4.3.1.19
   L-serine -> ammonium + pyruvate  (cytoplasm)
   Genes: CHA1

72. malate synthase (No1) (r_0716No1)
   acetyl-CoA + glyoxylate + H2O + 1.7253e-06 prot_Q6CIU4 -> (S)-malate + coenzyme A + H+  (cytoplasm)
   Genes: MLS1

73. citrate to cis-aconitate(3-), cytoplasmic (reversible) (r_0303_REV), EC 4.2.1.3
   cis-aconitate + H2O -> citrate  (cytoplasm)
   Genes: ACO1

74. citrate to cis-aconitate(3-), cytoplasmic (r_0303), EC 4.2.1.3
   citrate -> cis-aconitate + H2O  (cytoplasm)
   Genes: ACO1

75. aspartate transaminase (reversible) (No2) (r_0216_REVNo2)
   4.8393e-07 prot_Q6CK45 + pmet_r_0216_REV -> 2-oxoglutarate + L-aspartate  (cytoplasm)
   Genes: AAT1

76. phosphoserine phosphatase (L-serine) (r_0917), EC 3.1.3.3
   3-phospho-serine + H2O -> L-serine + phosphate  (cytoplasm)
   Genes: SER2

77. isocitrate dehydrogenase (NADP+), peroxisomal (r_0661), EC 1.1.1.42
   isocitrate + NADP(+) -> 2-oxoglutarate + carbon dioxide + NADPH  (peroxisome)
   Genes: IDP3

78. aspartate transaminase (r_0218), EC 2.6.1.1
   2-oxoglutarate + L-aspartate -> L-glutamate + oxaloacetate  (peroxisome)
   Genes: AAT2

79. tyrosine transaminase (r_1065), EC 2.6.1.1
   3-(4-hydroxyphenyl)pyruvate + L-glutamate -> 2-oxoglutarate + L-tyrosine  (peroxisome)
   Genes: AAT2

80. L-erythro-4-hydroxyglutamate:2-oxoglutarate aminotransferase (r_0683), EC 2.6.1.1
   2-oxoglutarate + erythro-4-hydroxy-L-glutamic acid -> 4-hydroxy-2-oxoglutarate + L-glutamate  (peroxisome)
   Genes: AAT2

81. aspartate transaminase (reversible) (r_0218_REV), EC 2.6.1.1
   L-glutamate + oxaloacetate -> 2-oxoglutarate + L-aspartate  (peroxisome)
   Genes: AAT2

82. citrate synthase, peroxisomal (r_0301), EC 2.3.3.16
   acetyl-CoA + H2O + oxaloacetate -> citrate + coenzyme A + H+  (peroxisome)
   Genes: CIT2

83. malate dehydrogenase, peroxisomal (reversible) (No1) (r_0715_REVNo1)
   H+ [peroxisome] + NADH [peroxisome] + oxaloacetate [peroxisome] + 3.2413e-08 prot_Q6CJP3 [cytoplasm] -> (S)-malate [peroxisome] + NAD [peroxisome]
   Genes: MDH3

84. malate dehydrogenase, peroxisomal (No1) (r_0715No1)
   (S)-malate [peroxisome] + NAD [peroxisome] + 1.5432e-05 prot_Q6CJP3 [cytoplasm] -> H+ [peroxisome] + NADH [peroxisome] + oxaloacetate [peroxisome]
   Genes: MDH3

85. L-threonine deaminase (r_0692), EC 4.3.1.17, 4.3.1.19
   L-threonine -> 2-oxobutanoate + ammonium  (cytoplasm)
   Genes: CHA1

86. methylisocitrate lyase (r_0734), EC 4.1.3.30
   (2S,3R)-3-hydroxybutane-1,2,3-tricarboxylic acid -> pyruvate + succinate  (mitochondrion)
   Genes: ICL2

87. L-alanine transaminase (reversible) (r_0674_REV), EC 2.6.1.2
   L-glutamate + pyruvate -> 2-oxoglutarate + L-alanine  (mitochondrion)
   Genes: KLLA0_F19162g

88. L-alanine transaminase (r_0674), EC 2.6.1.2
   2-oxoglutarate + L-alanine -> L-glutamate + pyruvate  (mitochondrion)
   Genes: KLLA0_F19162g

89. aspartate transaminase (No1) (r_0217No1)
   L-glutamate [mitochondrion] + oxaloacetate [mitochondrion] + 4.8393e-07 prot_Q6CK45 [cytoplasm] -> 2-oxoglutarate [mitochondrion] + L-aspartate [mitochondrion]
   Genes: AAT1

90. L-erythro-4-hydroxyglutamate:2-oxoglutarate aminotransferase (No1) (r_0682No1)
   2-oxoglutarate [mitochondrion] + erythro-4-hydroxy-L-glutamic acid [mitochondrion] + 8.6266e-07 prot_Q6CK45 [cytoplasm] -> 4-hydroxy-2-oxoglutarate [mitochondrion] + L-glutamate [mitochondrion]
   Genes: AAT1

91. oxoglutarate dehydrogenase (lipoamide) (No1) (r_0832No1)
   2-oxoglutarate [mitochondrion] + H+ [mitochondrion] + lipoamide [mitochondrion] + 4.2801e-07 prot_Q6CR80 [cytoplasm] + 4.2801e-07 prot_Q6CLA7 [cytoplasm] + 4.2801e-07 prot_Q6CQK0 [cytoplasm] -> carbon dioxide [mitochondrion] + S(8)-succinyldihydrolipoamide [mitochondrion]
   Genes: KGD2 and LPD1 and KGD1

92. oxoglutarate dehydrogenase (dihydrolipoamide S-succinyltransferase) (No1) (r_0831No1)
   coenzyme A [mitochondrion] + S(8)-succinyldihydrolipoamide [mitochondrion] + 3.0899e-07 prot_Q6CR80 [cytoplasm] + 3.0899e-07 prot_Q6CLA7 [cytoplasm] + 3.0899e-07 prot_Q6CQK0 [cytoplasm] -> dihydrolipoamide [mitochondrion] + succinyl-CoA [mitochondrion]
   Genes: KGD2 and LPD1 and KGD1

93. glycine-cleavage complex (lipoamide) (arm) (arm_r_0505)
   dihydrolipoamide + NAD -> pmet_r_0505  (mitochondrion)
   Genes: (GCV3 and GCV1 and LPD1 and GCV2) or (KGD2 and LPD1 and KGD1)

94. glycine-cleavage complex (lipoamide) (No1) (r_0505No1)
   3.0899e-07 prot_Q6CR09 [cytoplasm] + 3.0899e-07 prot_Q6CR80 [cytoplasm] + 3.0899e-07 prot_Q6CW56 [cytoplasm] + 3.0899e-07 prot_Q6CY31 [cytoplasm] + pmet_r_0505 [mitochondrion] -> H+ [mitochondrion] + lipoamide [mitochondrion] + NADH [mitochondrion]
   Genes: GCV3 and GCV1 and LPD1 and GCV2

95. glycine-cleavage complex (lipoamide) (No1) (r_0504No1)
   H+ [mitochondrion] + L-glycine [mitochondrion] + lipoamide [mitochondrion] + 4.2801e-07 prot_Q6CR09 [cytoplasm] + 4.2801e-07 prot_Q6CR80 [cytoplasm] + 4.2801e-07 prot_Q6CW56 [cytoplasm] + 4.2801e-07 prot_Q6CY31 [cytoplasm] -> carbon dioxide [mitochondrion] + S(8)-aminomethyldihydrolipoamide [mitochondrion]
   Genes: GCV3 and GCV1 and LPD1 and GCV2

96. glycine-cleavage system (lipoamide) (No1) (r_0509No1)
   S(8)-aminomethyldihydrolipoamide [mitochondrion] + THF [mitochondrion] + 3.0899e-07 prot_Q6CR09 [cytoplasm] + 3.0899e-07 prot_Q6CR80 [cytoplasm] + 3.0899e-07 prot_Q6CW56 [cytoplasm] + 3.0899e-07 prot_Q6CY31 [cytoplasm] -> 5,10-methylenetetrahydrofolate [mitochondrion] + ammonium [mitochondrion] + dihydrolipoamide [mitochondrion]
   Genes: GCV3 and GCV1 and LPD1 and GCV2

97. glycine hydroxymethyltransferase (reversible) (No1) (r_0503_REVNo1)
   5,10-methylenetetrahydrofolate [mitochondrion] + H2O [mitochondrion] + L-glycine [mitochondrion] + 1.7581e-05 prot_Q6CLQ5 [cytoplasm] -> L-serine [mitochondrion] + THF [mitochondrion]
   Genes: SHM1

98. glycine hydroxymethyltransferase (No1) (r_0503No1)
   L-serine [mitochondrion] + THF [mitochondrion] + 1.8519e-05 prot_Q6CLQ5 [cytoplasm] -> 5,10-methylenetetrahydrofolate [mitochondrion] + H2O [mitochondrion] + L-glycine [mitochondrion]
   Genes: SHM1

99. glycine cleavage system (No1) (r_0501No1)
   L-glycine [mitochondrion] + NAD [mitochondrion] + THF [mitochondrion] + 3.0899e-07 prot_Q6CR09 [cytoplasm] + 3.0899e-07 prot_Q6CR80 [cytoplasm] + 3.0899e-07 prot_Q6CW56 [cytoplasm] + 3.0899e-07 prot_Q6CY31 [cytoplasm] -> 5,10-methylenetetrahydrofolate [mitochondrion] + ammonium [mitochondrion] + carbon dioxide [mitochondrion] + NADH [mitochondrion]
   Genes: GCV3 and GCV1 and LPD1 and GCV2

100. glycine-cleavage complex (lipoylprotein) (No1) (r_0506No1)
   H+ [mitochondrion] + L-glycine [mitochondrion] + lipoylprotein [mitochondrion] + 3.0899e-07 prot_Q6CR09 [cytoplasm] + 3.0899e-07 prot_Q6CR80 [cytoplasm] + 3.0899e-07 prot_Q6CW56 [cytoplasm] + 3.0899e-07 prot_Q6CY31 [cytoplasm] -> carbon dioxide [mitochondrion] + S(8)-aminomethyldihydrolipoylprotein [mitochondrion]
   Genes: GCV3 and GCV1 and LPD1 and GCV2

101. glycine-cleavage complex (lipoylprotein) (No1) (r_0507No1)
   S(8)-aminomethyldihydrolipoylprotein [mitochondrion] + THF [mitochondrion] + 3.0899e-07 prot_Q6CR09 [cytoplasm] + 3.0899e-07 prot_Q6CR80 [cytoplasm] + 3.0899e-07 prot_Q6CW56 [cytoplasm] + 3.0899e-07 prot_Q6CY31 [cytoplasm] -> 5,10-methylenetetrahydrofolate [mitochondrion] + ammonium [mitochondrion] + dihydrolipoylprotein [mitochondrion]
   Genes: GCV3 and GCV1 and LPD1 and GCV2

102. glycine-cleavage complex (lipoylprotein) (No1) (r_0508No1)
   dihydrolipoylprotein [mitochondrion] + NAD [mitochondrion] + 3.0899e-07 prot_Q6CR09 [cytoplasm] + 3.0899e-07 prot_Q6CR80 [cytoplasm] + 3.0899e-07 prot_Q6CW56 [cytoplasm] + 3.0899e-07 prot_Q6CY31 [cytoplasm] -> H+ [mitochondrion] + lipoylprotein [mitochondrion] + NADH [mitochondrion]
   Genes: GCV3 and GCV1 and LPD1 and GCV2

103. glycine-cleavage complex (lipoamide) (No2) (r_0505No2)
   3.0899e-07 prot_Q6CR80 [cytoplasm] + pmet_r_0505 [mitochondrion] + 3.0899e-07 prot_Q6CLA7 [cytoplasm] + 3.0899e-07 prot_Q6CQK0 [cytoplasm] -> H+ [mitochondrion] + lipoamide [mitochondrion] + NADH [mitochondrion]
   Genes: KGD2 and LPD1 and KGD1

104. succinate-CoA ligase (ADP-forming) (No1) (r_1022No1)
   ADP [mitochondrion] + phosphate [mitochondrion] + succinyl-CoA [mitochondrion] + 1.382e-06 prot_Q6CPP8 [cytoplasm] + 1.382e-06 prot_Q6CXU7 [cytoplasm] -> ATP [mitochondrion] + coenzyme A [mitochondrion] + succinate [mitochondrion]
   Genes: LSC2 and LSC1

105. succinate dehydrogenase (ubiquinone-6) (arm) (arm_r_1021)
   succinate + ubiquinone-6 -> pmet_r_1021  (mitochondrion)
   Genes: (KLLA0_D18117g and YJL045W and SDH3 and SDH2) or (KLLA0_D18117g and SDH3 and SDH1 and SDH2) or (SHH4 and YJL045W and SDH3 and SDH2)

106. succinate dehydrogenase (ubiquinone-6) (No1) (r_1021No1)
   pmet_r_1021 [mitochondrion] + 1.6633e-06 prot_Q6CNJ3 [cytoplasm] + 1.6633e-06 prot_Q6CQ12 [cytoplasm] + 1.6633e-06 prot_Q6CQC7 [cytoplasm] -> fumarate [mitochondrion] + ubiquinol-6 [mitochondrion]
   Genes: KLLA0_D18117g and SDH3 and SDH2

107. fumarase (r_0451), EC 4.2.1.2
   fumarate + H2O -> (S)-malate  (mitochondrion)
   Genes: FUM1

108. malic enzyme (NAD) (r_0718), EC 1.1.1.38
   (S)-malate + NAD -> carbon dioxide + NADH + pyruvate  (mitochondrion)
   Genes: MAE1

109. pyruvate dehydrogenase (No1) (r_0961No1)
   coenzyme A [mitochondrion] + NAD [mitochondrion] + pyruvate [mitochondrion] + 3.9739e-06 prot_Q6CR80 [cytoplasm] + 3.9739e-06 prot_O13366 [cytoplasm] + 3.9739e-06 prot_Q6CKM3 [cytoplasm] + 3.9739e-06 prot_Q6CL95 [cytoplasm] + 3.9739e-06 prot_Q6CNU8 [cytoplasm] -> acetyl-CoA [mitochondrion] + carbon dioxide [mitochondrion] + NADH [mitochondrion]
   Genes: PDB1 and PDA1 and LPD1 and PDX1 and LAT1

110. acetyl-CoA C-acetyltransferase (r_0104), EC 2.3.1.9
   2 acetyl-CoA -> acetoacetyl-CoA + coenzyme A  (mitochondrion)
   Genes: ERG10

111. acetyl-CoA C-acetyltransferase (reversible) (r_0104_REV), EC 2.3.1.9
   acetoacetyl-CoA + coenzyme A -> 2 acetyl-CoA  (mitochondrion)
   Genes: ERG10

112. citrate synthase (r_0300), EC 2.3.3.1
   acetyl-CoA + H2O + oxaloacetate -> citrate + coenzyme A + H+  (mitochondrion)
   Genes: CIT1 or CIT3

113. citrate to cis-aconitate(3-) (r_0302), EC 4.2.1.3
   citrate -> cis-aconitate + H2O  (mitochondrion)
   Genes: ACO1

114. cis-aconitate(3-) to isocitrate (r_0280), EC 4.2.1.3
   cis-aconitate + H2O -> isocitrate  (mitochondrion)
   Genes: ACO1

115. cis-aconitate(3-) to isocitrate (reversible) (r_0280_REV), EC 4.2.1.3
   isocitrate -> cis-aconitate + H2O  (mitochondrion)
   Genes: ACO1

116. citrate to cis-aconitate(3-) (reversible) (r_0302_REV), EC 4.2.1.3
   cis-aconitate + H2O -> citrate  (mitochondrion)
   Genes: ACO1

117. isocitrate dehydrogenase (NAD+) (No1) (r_0658No1)
   isocitrate [mitochondrion] + NAD [mitochondrion] + 9.2593e-06 prot_O94229 [cytoplasm] + 9.2593e-06 prot_O94230 [cytoplasm] -> 2-oxoglutarate [mitochondrion] + carbon dioxide [mitochondrion] + NADH [mitochondrion]
   Genes: IDH1 and IDH2

118. isocitrate dehydrogenase (No1) (r_2131No1)
   isocitrate [mitochondrion] + NADP(+) [mitochondrion] + 4.7646e-06 prot_Q6CKA1 [cytoplasm] -> 2-oxoglutarate [mitochondrion] + carbon dioxide [mitochondrion] + NADPH [mitochondrion]
   Genes: IDP1

119. malic enzyme (NADP) (r_0719), EC 1.1.1.38
   (S)-malate + NADP(+) -> carbon dioxide + NADPH + pyruvate  (mitochondrion)
   Genes: MAE1

120. fumarase (reversible) (r_0451_REV), EC 4.2.1.2
   (S)-malate -> fumarate + H2O  (mitochondrion)
   Genes: FUM1

121. succinate dehydrogenase (ubiquinone-6) (reversible) (arm) (arm_r_1021_REV)
   fumarate + ubiquinol-6 -> pmet_r_1021_REV  (mitochondrion)
   Genes: (KLLA0_D18117g and YJL045W and SDH3 and SDH2) or (KLLA0_D18117g and SDH3 and SDH1 and SDH2) or (SHH4 and YJL045W and SDH3 and SDH2)

122. succinate dehydrogenase (ubiquinone-6) (reversible) (No1) (r_1021_REVNo1)
   3.4897e-06 prot_Q6CNJ3 [cytoplasm] + 3.4897e-06 prot_Q6CQ12 [cytoplasm] + 3.4897e-06 prot_Q6CQC7 [cytoplasm] + pmet_r_1021_REV [mitochondrion] -> succinate [mitochondrion] + ubiquinone-6 [mitochondrion]
   Genes: KLLA0_D18117g and SDH3 and SDH2

123. succinate dehydrogenase (ubiquinone-6) (reversible) (No2) (r_1021_REVNo2)
   3.4897e-06 prot_Q6CNJ3 [cytoplasm] + 3.4897e-06 prot_Q6CQ12 [cytoplasm] + 3.4897e-06 prot_Q6CQC7 [cytoplasm] + 3.4897e-06 prot_F2Z614 [cytoplasm] + pmet_r_1021_REV [mitochondrion] -> succinate [mitochondrion] + ubiquinone-6 [mitochondrion]
   Genes: KLLA0_D18117g and SDH3 and SDH1 and SDH2

124. succinate dehydrogenase (ubiquinone-6) (reversible) (No3) (r_1021_REVNo3)
   3.4897e-06 prot_Q6CNJ3 [cytoplasm] + 3.4897e-06 prot_Q6CQ12 [cytoplasm] + pmet_r_1021_REV [mitochondrion] -> succinate [mitochondrion] + ubiquinone-6 [mitochondrion]
   Genes: SDH3 and SDH2

125. malate dehydrogenase (No1) (r_0713No1)
   (S)-malate [mitochondrion] + NAD [mitochondrion] + 1.5432e-05 prot_Q6CIK3 [cytoplasm] -> H+ [mitochondrion] + NADH [mitochondrion] + oxaloacetate [mitochondrion]
   Genes: MDH1

126. 2-methylcitrate synthase (r_0028), EC 2.3.3.1
   H2O + oxaloacetate + propionyl-CoA -> 2-methylcitrate + coenzyme A + H+  (mitochondrion)
   Genes: CIT3

127. malate dehydrogenase (reversible) (No1) (r_0713_REVNo1)
   H+ [mitochondrion] + NADH [mitochondrion] + oxaloacetate [mitochondrion] + 3.2413e-08 prot_Q6CIK3 [cytoplasm] -> (S)-malate [mitochondrion] + NAD [mitochondrion]
   Genes: MDH1

128. succinate dehydrogenase (ubiquinone-6) (No2) (r_1021No2)
   pmet_r_1021 [mitochondrion] + 1.6633e-06 prot_Q6CNJ3 [cytoplasm] + 1.6633e-06 prot_Q6CQ12 [cytoplasm] + 1.6633e-06 prot_Q6CQC7 [cytoplasm] + 1.6633e-06 prot_F2Z614 [cytoplasm] -> fumarate [mitochondrion] + ubiquinol-6 [mitochondrion]
   Genes: KLLA0_D18117g and SDH3 and SDH1 and SDH2

129. succinate dehydrogenase (ubiquinone-6) (No3) (r_1021No3)
   pmet_r_1021 [mitochondrion] + 1.6633e-06 prot_Q6CNJ3 [cytoplasm] + 1.6633e-06 prot_Q6CQ12 [cytoplasm] -> fumarate [mitochondrion] + ubiquinol-6 [mitochondrion]
   Genes: SDH3 and SDH2

130. acetyl-CoA synthetase (No1) (r_0113No1)
   acetate [mitochondrion] + ATP [mitochondrion] + coenzyme A [mitochondrion] + 2.9551e-08 prot_O60011 [cytoplasm] -> acetyl-CoA [mitochondrion] + AMP [mitochondrion] + diphosphate [mitochondrion]
   Genes: ACS1

131. aldehyde dehydrogenase (2-methylbutanol, NAD) (No1) (r_0166No1)
   2-methylbutanal + H+ + NADH + 8.0515e-06 prot_Q6CR27 -> 2-methylbutanol + NAD  (cytoplasm)
   Genes: SFA1

132. aldehyde dehydrogenase (2-phenylethanol, NAD) (No1) (r_0169No1)
   H+ + NADH + phenylacetaldehyde + 8.0515e-06 prot_Q6CR27 -> 2-phenylethanol + NAD  (cytoplasm)
   Genes: SFA1

133. aldehyde dehydrogenase (isoamyl alcohol, NAD) (No1) (r_0179No1)
   3-methylbutanal + H+ + NADH + 8.0515e-06 prot_Q6CR27 -> isoamylol + NAD  (cytoplasm)
   Genes: SFA1

134. aldehyde dehydrogenase (isobutyl alcohol, NAD) (No1) (r_0182No1)
   H+ + isobutyraldehyde + NADH + 8.0515e-06 prot_Q6CR27 -> isobutanol + NAD  (cytoplasm)
   Genes: SFA1

135. aldehyde dehydrogenase (tryptophol, NAD) (No1) (r_0186No1)
   H+ + indol-3-ylacetaldehyde + NADH + 8.0515e-06 prot_Q6CR27 -> NAD + tryptophol  (cytoplasm)
   Genes: SFA1

136. catalase (No1) (r_0255No1)
   2 hydrogen peroxide + 3.268e-10 prot_Q6CQS8 -> 2 H2O + oxygen  (cytoplasm)
   Genes: CTT1

137. catalase (No1) (r_0256No1)
   2 hydrogen peroxide [peroxisome] + 3.268e-10 prot_Q6CR58 [cytoplasm] -> 2 H2O [peroxisome] + oxygen [peroxisome]
   Genes: CTA1

138. cysteine synthase (No1) (r_0312No1)
   hydrogen sulfide + O-acetyl-L-serine + 1.1973e-06 prot_Q92441 -> acetate + H+ + L-cysteine  (cytoplasm)
   Genes: MET17

139. acetyl-CoA synthetase (No1) (r_0112No1)
   acetate + ATP + coenzyme A + 2.9551e-08 prot_O60011 -> acetyl-CoA + AMP + diphosphate  (cytoplasm)
   Genes: ACS1

140. acetyl-CoA C-acetyltransferase (r_0103), EC 2.3.1.9
   2 acetyl-CoA -> acetoacetyl-CoA + coenzyme A  (cytoplasm)
   Genes: ERG10

141. acetyl-CoA C-acetyltransferase (reversible) (r_0103_REV), EC 2.3.1.9
   acetoacetyl-CoA + coenzyme A -> 2 acetyl-CoA  (cytoplasm)
   Genes: ERG10

142. hexokinase (D-fructose:ATP) (No1) (r_0533No1)
   ATP + D-fructose + 4.4587e-06 prot_P33284 -> ADP + D-fructose 6-phosphate + H+  (cytoplasm)
   Genes: HXK2

143. hexokinase (D-glucose:ATP) (No1) (r_0534No1)
   ATP + D-glucose + 0.00016633 prot_P33284 -> ADP + D-glucose 6-phosphate + H+  (cytoplasm)

144. hexokinase (D-mannose:ATP) (No1) (r_0535No1)
   ATP + D-mannose + 4.4587e-06 prot_P33284 -> ADP + D-mannose 6-phosphate + H+  (cytoplasm)
   Genes: HXK2

145. L-threonine deaminase (No1) (r_0693No1)
   L-threonine [mitochondrion] + 9.6787e-07 prot_Q6CMJ3 [cytoplasm] -> 2-oxobutanoate [mitochondrion] + ammonium [mitochondrion]
   Genes: ILV1

146. malate synthase (No1) (r_0717No1)
   acetyl-CoA [peroxisome] + glyoxylate [peroxisome] + H2O [peroxisome] + 1.7253e-06 prot_Q6CIU4 [cytoplasm] -> (S)-malate [peroxisome] + coenzyme A [peroxisome] + H+ [peroxisome]
   Genes: MLS1

147. O-acetylhomoserine (thiol)-lyase (No1) (r_0812No1)
   methanethiol + O-acetyl-L-homoserine + 1.2801e-07 prot_Q92441 -> acetate + H+ + L-methionine  (cytoplasm)
   Genes: MET17

148. O-acetylhomoserine (thiol)-lyase (No1) (r_0813No1)
   hydrogen sulfide + O-acetyl-L-homoserine + 2.3148e-05 prot_Q92441 -> acetate + H+ + L-homocysteine  (cytoplasm)
   Genes: MET17

149. tetrahydrofolate aminomethyltransferase (No1) (r_1030No1)
   5,10-methenyl-THF [mitochondrion] + H2O [mitochondrion] + 3.0899e-07 prot_Q6CR09 [cytoplasm] + 3.0899e-07 prot_Q6CR80 [cytoplasm] + 3.0899e-07 prot_Q6CW56 [cytoplasm] + 3.0899e-07 prot_Q6CY31 [cytoplasm] -> 5-formyltetrahydrofolic acid [mitochondrion] + H+ [mitochondrion]
   Genes: GCV3 and GCV1 and LPD1 and GCV2

150. formaldehyde dehydrogenase (No1) (r_0443No1)
   formaldehyde + glutathione + NAD + 0.0010404 prot_Q6CR27 -> H+ + NADH + S-formylglutathione  (cytoplasm)
   Genes: SFA1

151. S-formylglutathione hydralase (No1) (r_0987No1)
   H2O + S-formylglutathione + 9.7466e-06 prot_Q6CLM1 -> formate + glutathione + H+  (cytoplasm)
   Genes: KLLA0_F01947g

152. S-formylglutathione hydralase (reversible) (No1) (r_0987_REVNo1)
   formate + glutathione + H+ + 2.3946e-06 prot_Q6CLM1 -> H2O + S-formylglutathione  (cytoplasm)
   Genes: KLLA0_F01947g

153. itaconate-CoA ligase (ADP-forming) (No1) (r_0668No1)
   ATP [mitochondrion] + coenzyme A [mitochondrion] + itaconate [mitochondrion] + 4.7241e-06 prot_Q6CPP8 [cytoplasm] + 4.7241e-06 prot_Q6CXU7 [cytoplasm] -> ADP [mitochondrion] + itaconyl-CoA [mitochondrion] + phosphate [mitochondrion]
   Genes: LSC2 and LSC1

154. itaconate-CoA ligase (ADP-forming) (reversible) (No1) (r_0668_REVNo1)
   ADP [mitochondrion] + itaconyl-CoA [mitochondrion] + phosphate [mitochondrion] + 1.2626e-05 prot_Q6CPP8 [cytoplasm] + 1.2626e-05 prot_Q6CXU7 [cytoplasm] -> ATP [mitochondrion] + coenzyme A [mitochondrion] + itaconate [mitochondrion]
   Genes: LSC2 and LSC1

Genes: CIT3, KLLA0_A05390g, SOL3, ERG10, ACS2, AGX1, AAT2, ACO1, CIT1, CIT2, DAK2, DAK1, FUM1, SHM2, IDP2, IDP3, KLLA0_F19162g, CHA1, MDH2, MAE1, ICL2, PRS1, PRS2, PRS3, KLLA0_E20373g, PRS5, SER2, SER1, SHB17, MET13, MET12, ACS1, SFA1, AAT1, CTT1, CTA1, MET17, FBA1, GPM1, ERR2, FBP1, ZWF1, PGI1, GCV3, GCV1, LPD1, GCV2, SHM1, KGD2, KGD1, HXK2, IDH1, IDH2, ICL1, LSC2, LSC1, ILV1, MDH1, MDH3, MLS1, PCK1, PFK1, GND2, KLLA0_C09306g, PGK1, KLLA0_C06908g, KLLA0_C05764g, PDB1, PDA1, PDX1, LAT1, PYK2, RKI1, RPE1, KLLA0_F01947g, KLLA0_D18117g, YJL045W, SDH3, SDH2, SDH1, SHH4, TAL1, TKL2, TPI1, IDP1